# Cagra.0114s0040 targets

Organism: Capsella grandiflora
Source: PlantRegMap
Method: promoter motif matches that lie in conserved elements or pass the FunTFBS conservation filter

Targets with a functional binding site (FunTFBS) (3):
Cagra.0926s0087, Cagra.2406s0001, Cagra.4395s0224

Targets with a motif in a conserved element (53):
Cagra.0050s0034, Cagra.0056s0012, Cagra.0062s0034, Cagra.0114s0003, Cagra.0114s0040, Cagra.0239s0022, Cagra.0402s0004, Cagra.0434s0024, Cagra.0567s0013, Cagra.0567s0018, Cagra.0568s0114, Cagra.0594s0011, Cagra.0650s0003, Cagra.0666s0041, Cagra.0716s0002, Cagra.0824s0013, Cagra.0884s0003, Cagra.0932s0015, Cagra.10399s0009, Cagra.10427s0021, Cagra.10427s0022, Cagra.1195s0012, Cagra.1383s0015, Cagra.1504s0032, Cagra.1517s0003,
Cagra.1517s0004, Cagra.15822s0007, Cagra.1637s0004, Cagra.1642s0081, Cagra.1655s0021, Cagra.1655s0027, Cagra.1671s0155, Cagra.1671s0210, Cagra.1725s0131, Cagra.1742s0008, Cagra.2175s0039, Cagra.2337s0005, Cagra.2350s0068, Cagra.2552s0013, Cagra.2925s0008, Cagra.3025s0005, Cagra.3132s0002, Cagra.3527s0057, Cagra.3678s0008, Cagra.4395s0015, Cagra.4715s0007, Cagra.4894s0012, Cagra.4894s0013, Cagra.4923s0006, Cagra.4923s0007,
Cagra.5641s0035, Cagra.6664s0002, Cagra.8346s0003
